A KEGG organism pathway
Organism: Fusarium musae (Eukaryotes > Fungi > Ascomycetes > Sordariomycetes)
The steps and any description are KEGG's general ones. This genome's genes are matched to them by orthology.

[Interactions and regulation (reference wiring, genes placed by orthology)]
  J7337_005688 [iscS] activates J7337_000397 [TST].
  J7337_000397 [TST] activates J7337_004770 [MOCS3].
  NCS6 activates J7337_009734 [CTU2].
  J7337_005688 [iscS] activates J7337_004770 [MOCS3].
  URM1 activates J7337_004770 [MOCS3] and J7337_008342 [AHP1].
  J7337_008610 [MOCS2B] binds J7337_004770 [MOCS3] and J7337_000631 [MOCS2A].

[Genes]
  J7337_005688: hypothetical protein [K04487; EC 2.8.1.7]
  J7337_000397: hypothetical protein [K01011; EC 2.8.1.1, 2.8.1.2]
  URM1 (J7337_003020): Ubiquitin- modifier 1 [K12161]
  J7337_004770: hypothetical protein [K11996; EC 2.7.7.80, 2.8.1.11]
  NCS6 (J7337_008495): nucleotidyltransferase [K14168; EC 2.7.7.-]
  J7337_009734: hypothetical protein [K14169]
  J7337_008342: hypothetical protein [K14171; EC 1.11.1.24]
  J7337_000631: hypothetical protein [K21232]
  J7337_008610: hypothetical protein [K03635; EC 2.8.1.12]
  J7337_002664: hypothetical protein [K03639; EC 4.1.99.22]

This pathway is Sulfur relay system - Fusarium musae.
KEGG pathway fmu04122
Class: Genetic Information Processing > Folding, sorting and degradation
